Gluconeogenesis in Dialister micraerophilus DSM 19965

Class: Carbohydrate biosynthesis. Proteins placed by automatic annotation (unreviewed entries).

Member: pyruvate, water dikinase (EC 2.7.9.2). Genes: ppsA (HMPREF9083_0794, F2BXB4)
  pyruvate + ATP + H2O = phosphoenolpyruvate + AMP + phosphate + 2 H(+) [RHEA:11364]
Member: triose-phosphate isomerase (EC 5.3.1.1). Genes: tpiA (HMPREF9083_1171, F2BYA3)
  D-glyceraldehyde 3-phosphate = dihydroxyacetone phosphate [RHEA:18585]
Member: L-serine ammonia-lyase (EC 4.3.1.17). Genes: sdhB (HMPREF9083_1009, F2BXU1)
  L-serine = pyruvate + NH4(+) [RHEA:19169]
